Organism: Bordetella petrii DSM 12804. Proteins placed by automatic annotation (unreviewed entries).

Other members. Genes: catB3 (Bpet3349, A9HX10), catB5 (Bpet3749, A9I2S7), catB1 (Bpet1401, A9IEE4), catB2 (Bpet1535, A9IG89)

Pathway: 3-chlorocatechol degradation (aromatic compound metabolism) in Bordetella petrii DSM 12804.
